D-alanine biosynthesis in Tatumella ptyseos ATCC 33301

Class: Amino-acid biosynthesis. Proteins placed by automatic annotation (unreviewed entries).

Sub-pathway: D-alanine from L-alanine
Step 1 of 1: alanine racemase (EC 5.1.1.1). Genes: GTPT_2098 (A0A085JEA2)
  L-alanine = D-alanine [RHEA:20249]
